Monobactam biosynthesis - Corynebacterium lujinxingii
KEGG pathway cluj00261
Organism: Corynebacterium lujinxingii (Prokaryotes > Bacteria > Actinomycetota > Corynebacterium)
Genes are placed on KEGG's reference pathway by orthology. The organism may not use every step.
Class: Metabolism > Biosynthesis of other secondary metabolites

Reactions
L-Aspartate => 4-Phospho-L-aspartate. ATP + L-Aspartate <=> ADP + 4-Phospho-L-aspartate (R00480, EC 2.7.2.4). Catalysed by aspartate kinase: IAU68_00685.
Sulfate => Adenylyl sulfate. ATP + Sulfate <=> Diphosphate + Adenylyl sulfate (R00529, EC 2.7.7.4). Catalysed by sulfate adenylyltransferase subunit 1: IAU68_10380; sulfate adenylyltransferase subunit 2: IAU68_10385.
Pyruvate + L-Aspartate 4-semialdehyde => (2S,4S)-4-Hydroxy-2,3,4,5-tetrahydrodipicolinate. L-Aspartate 4-semialdehyde + Pyruvate <=> (2S,4S)-4-Hydroxy-2,3,4,5-tetrahydrodipicolinate + H2O (R10147, EC 4.3.3.7). Catalysed by 4-hydroxy-tetrahydrodipicolinate synthase: dapA (IAU68_07300).
(2S,4S)-4-Hydroxy-2,3,4,5-tetrahydrodipicolinate => 2,3,4,5-Tetrahydrodipicolinate. 2,3,4,5-Tetrahydrodipicolinate + NAD+ + H2O <=> (2S,4S)-4-Hydroxy-2,3,4,5-tetrahydrodipicolinate + NADH + H+ (R04198, EC 1.17.1.8). Catalysed by 4-hydroxy-tetrahydrodipicolinate reductase: IAU68_07310.
(2S,4S)-4-Hydroxy-2,3,4,5-tetrahydrodipicolinate => 2,3,4,5-Tetrahydrodipicolinate. 2,3,4,5-Tetrahydrodipicolinate + NADP+ + H2O <=> (2S,4S)-4-Hydroxy-2,3,4,5-tetrahydrodipicolinate + NADPH + H+ (R04199, EC 1.17.1.8). Catalysed by 4-hydroxy-tetrahydrodipicolinate reductase: IAU68_07310.

Other genes on the map
IAU68_00690: aspartate-semialdehyde dehydrogenase [K00133; EC 1.2.1.11]
